Glycine cleavage in Capsulimonas corticalis AX-7

Genome GCF_003574315.2 (Other_Bacteria); 5 of 5 orthologous groups present.

- GcvP1, Glycine cleavage system protein P (pyridoxal-binding), N-terminal domain (COG0403; EC 1.4.4.2): D5261_RS22455 (WP_119321928.1, 450 aa)
  N(6)-[(R)-lipoyl]-L-lysyl-[glycine-cleavage complex H protein] + glycine + H(+) = N(6)-[(R)-S(8)-aminomethyldihydrolipoyl]-L-lysyl-[glycine-cleavage complex H protein] + CO2
- GcvP2, Glycine cleavage system protein P (pyridoxal-binding), C-terminal domain (COG1003; EC 1.4.4.2): D5261_RS22450 (WP_119321929.1, 493 aa)
  N(6)-[(R)-lipoyl]-L-lysyl-[glycine-cleavage complex H protein] + glycine + H(+) = N(6)-[(R)-S(8)-aminomethyldihydrolipoyl]-L-lysyl-[glycine-cleavage complex H protein] + CO2
- GcvT, Glycine cleavage system protein T (aminomethyltransferase) (COG0404; EC 2.1.2.10): D5261_RS22465 (WP_119321926.1, 360 aa), D5261_RS32160 (WP_165864252.1, 377 aa)
  N(6)-[(R)-S(8)-aminomethyldihydrolipoyl]-L-lysyl-[protein] + (6S)-5,6,7,8-tetrahydrofolate = N(6)-[(R)-dihydrolipoyl]-L-lysyl-[protein] + (6R)-5,10-methylene-5,6,7,8-tetrahydrofolate + NH4(+)
- GcvH, Glycine cleavage system protein H (lipoate-binding) (COG0509): D5261_RS22460 (WP_119321927.1, 124 aa)
- Lpd, Dihydrolipoyl dehydrogenase (COG1249; EC 1.8.1.4): D5261_RS05335 (WP_119321024.1, 462 aa), D5261_RS06280 (WP_119324388.1, 462 aa), D5261_RS10010 (WP_301002461.1, 496 aa), D5261_RS11240 (WP_119323600.1, 479 aa), D5261_RS19355 (WP_125206409.1, 487 aa), D5261_RS24690 (WP_119319471.1, 482 aa)
  N(6)-[(R)-dihydrolipoyl]-L-lysyl-[protein] + NAD(+) = N(6)-[(R)-lipoyl]-L-lysyl-[protein] + NADH + H(+)
